One subsystem of Path2Models BMID000000140699, a genome-scale metabolic model of Micromonospora sp. (strain L5): 8 reactions and 7 genes.
The model assigns no subsystems; reactions are grouped by the KEGG pathway of their KEGG reaction, so a group may be only a fragment of its pathway. Arrows are two-way because the pipeline did not curate directions.

reaction | equation | compartment | EC | gene rule | PMID
Chloroacetic acid halidohydrolase | H(+) + glycolate + Cl(-) ⇌ chloroacetate + H2O | intracellular | 3.8.1.10, 3.8.1.2, 3.8.1.3, 3.8.1.9 | ML5_5535 | -
Chloroacetaldehyde:NAD+ oxidoreductase | 2 H(+) + NADH(2-) + chloroacetate ⇌ chloroacetaldehyde + H2O + NAD(+) | intracellular | 1.2.1.-, 1.2.1.3 | ML5_1222 or ML5_4375 | -
trans-3-Chloro-2-propene-1-ol:NAD+ oxidoreductase | H(+) + NADH(2-) + trans-3-Chloroallyl aldehyde ⇌ 3-chloroprop-2-en-1-ol + NAD(+) | intracellular | 1.1.1.1 | ML5_2392 or ML5_2501 or ML5_5148 | -
cis-3-chloro-2-propene-1-ol:NAD+ oxidoreductase | H(+) + NADH(2-) + cis-3-Chloroallyl aldehyde ⇌ cis-3-chloroprop-2-en-1-ol + NAD(+) | intracellular | 1.1.1.1 | ML5_2392 or ML5_2501 or ML5_5148 | -
toluene dioxygenase | 4 H(+) + 3 Cl(-) + glyoxylate + NAD(+) ⇌ H(+) + NADH(2-) + trichloroethene + H2O + dioxygen | intracellular | 1.14.12.11 | ML5_3987 | -
toluene dioxygenase | 5 H(+) + 2 formate + 3 Cl(-) + NAD(+) ⇌ H(+) + NADH(2-) + trichloroethene + 2 H2O + dioxygen | intracellular | 1.14.12.11 | ML5_3987 | -
R05237 | H2O + trans-3-Chloroallyl aldehyde ⇌ 2 H(+) + 3-chloroacrylate | intracellular | 1.2.1.3 | ML5_1222 or ML5_4375 | -
R05238 | H2O + cis-3-Chloroallyl aldehyde ⇌ 2 H(+) + cis-3-Chloroacrylic acid | intracellular | 1.2.1.3 | ML5_1222 or ML5_4375 | -

Subsystem: Chloroalkane and chloroalkene degradation